Organism: Flavobacterium saccharophilum. Proteins placed by automatic annotation (unreviewed entries).

Sub-pathway: L-glutamate 5-semialdehyde from L-glutamate
Step 1 of 2: glutamate 5-kinase (EC 2.7.2.11). Genes: proB (SAMN05444366_1676, A0A1M7DRR1)
  L-glutamate + ATP = L-glutamyl 5-phosphate + ADP [RHEA:14877]
Step 2 of 2: glutamate-5-semialdehyde dehydrogenase (EC 1.2.1.41). Genes: proA (SAMN05444366_1677, A0A1M7DS51)
  L-glutamate 5-semialdehyde + phosphate + NADP(+) = L-glutamyl 5-phosphate + NADPH + H(+) [RHEA:19541]

Sub-pathway: L-proline from L-glutamate 5-semialdehyde
Step 1 of 1: pyrroline-5-carboxylate reductase (EC 1.5.1.2). Genes: proC (SAMN05444366_0301, A0A1M6ZK63)
  L-proline + NAD(+) = (S)-1-pyrroline-5-carboxylate + NADH + 2 H(+) [RHEA:14105]
  L-proline + NADP(+) = (S)-1-pyrroline-5-carboxylate + NADPH + 2 H(+) [RHEA:14109]

Not placed at a step:
Other members. Genes: SAMN05444366_2327 (A0A1M7FZ83)

Pathway: L-proline biosynthesis (amino-acid biosynthesis) in Flavobacterium saccharophilum.
